Protein biosynthesis > ribosome biogenesis > rRNA biosynthesis > post-transcriptional rRNA modification > methylation > rRNA guanosine methyltransferase (RID2/Bud23/WBSCR22)
Oryza sativa Japonica Group, MapMan bin assignment (MapMan store resource 541)

Identifier: 17.1.1.2.1.4
Parent bin: Protein biosynthesis > ribosome biogenesis > rRNA biosynthesis > post-transcriptional rRNA modification > methylation

Genes assigned to this bin (1):
- LOC4331056 (18S rRNA (guanine-N(7))-methyltransferase RID2)
